MapMan bin: Cytoskeleton organisation > actin and tubulin folding > CCT chaperonin folding complex > subunit gamma (CCT3)
Species: Spirodela polyrhiza
Database: MapMan bin assignment (MapMan store resource 545)
Identifier: 20.3.1.3
Parent bin: Cytoskeleton organisation > actin and tubulin folding > CCT chaperonin folding complex

Genes assigned to this bin (1):
- spipo14g0033600
